Pyridoxine 5'-phosphate biosynthesis in Prevotella koreensis

Class: Cofactor biosynthesis. Proteins placed by automatic annotation (unreviewed entries).

Sub-pathway: pyridoxine 5'-phosphate from D-erythrose 4-phosphate
Step 3 of 5: phosphoserine transaminase (EC 2.6.1.52). Genes: serC (EHV08_03785, A0A3S0P7T4)
  4-(phosphooxy)-L-threonine + 2-oxoglutarate = (R)-3-hydroxy-2-oxo-4-phosphooxybutanoate + L-glutamate [RHEA:16573]
  O-phospho-L-serine + 2-oxoglutarate = 3-phosphooxypyruvate + L-glutamate [RHEA:14329]
